# Chloroalkane and chloroalkene degradation - Zobellella denitrificans
KEGG pathway zdf00625
Organism: Zobellella denitrificans (Prokaryotes > Bacteria > other Gammaproteobacteria > Zobellella)
Projected from a reference pathway through KEGG orthologs, so not all of it need apply to this organism.
Class: Metabolism > Xenobiotics biodegradation and metabolism

Reactions:
  Formaldehyde => Formate. Formaldehyde + NAD+ + H2O <=> Formate + NADH + H+ (R00604, EC 1.2.1.46). Catalysed by glutathione-independent formaldehyde dehydrogenase: AN401_06985.
  Chloroacetaldehyde => Chloroacetic acid. Chloroacetaldehyde + NAD+ + H2O <=> Chloroacetic acid + NADH + H+ (R05286, EC 1.2.1.3). Catalysed by aldehyde dehydrogenase (NAD+): AN401_10805.
  trans-3-Chloro-2-propene-1-ol => trans-3-Chloroallyl aldehyde. trans-3-Chloro-2-propene-1-ol + NAD+ <=> trans-3-Chloroallyl aldehyde + NADH + H+ (R05233, EC 1.1.1.1). Catalysed by S-(hydroxymethyl)glutathione dehydrogenase / alcohol dehydrogenase: AN401_15290; acetaldehyde dehydrogenase / alcohol dehydrogenase: AN401_05335; alcohol dehydrogenase: AN401_05445.
  trans-3-Chloroallyl aldehyde => trans-3-Chloroacrylic acid. trans-3-Chloroallyl aldehyde + H2O <=> trans-3-Chloroacrylic acid + 2 H+ (R05237, EC 1.2.1.3). Catalysed by aldehyde dehydrogenase (NAD+): AN401_10805.
  cis-3-Chloro-2-propene-1-ol => cis-3-Chloroallyl aldehyde. cis-3-Chloro-2-propene-1-ol + NAD+ <=> cis-3-Chloroallyl aldehyde + NADH + H+ (R05234, EC 1.1.1.1). Catalysed by S-(hydroxymethyl)glutathione dehydrogenase / alcohol dehydrogenase: AN401_15290; acetaldehyde dehydrogenase / alcohol dehydrogenase: AN401_05335; alcohol dehydrogenase: AN401_05445.
  cis-3-Chloroallyl aldehyde => cis-3-Chloroacrylic acid. cis-3-Chloroallyl aldehyde + H2O <=> cis-3-Chloroacrylic acid + 2 H+ (R05238, EC 1.2.1.3). Catalysed by aldehyde dehydrogenase (NAD+): AN401_10805.
